EMBL GEMs Alteromonas lipolytica JW12: Alternate Carbon Metabolism
Organism: Alteromonas lipolytica JW12
103 reactions and 106 genes.
The model file names no subsystems; reactions are grouped by the subsystem or pathway that their identifiers have in BiGG, VMH, KEGG or MetaCyc, so a group may be only a fragment of its pathway.

- H2O + 2-Hydroxyhepta-2-4-dienedioate → 2,4-Dihydroxyhept-2-enedioate in the cytosol. 2hh24dd hydratase, encoded by WP_070176946.1.
- 2,4-Dihydroxyhept-2-enedioate → Pyruvate + Succinic semialdehyde in the cytosol. 2,4-dihydroxyhept-2-ene-1,7-dioic acid aldolase (EC 4.1.2.52), encoded by WP_070175757.1.
- 2-Dehydro-3-deoxy-D-galactonate 6-phosphate ⇌ Glyceraldehyde 3-phosphate + Pyruvate in the cytosol. 2-dehydro-3-deoxy-6-phosphogalactonate aldolase (EC 4.1.2.55), encoded by WP_070175179.1.
- Methylisocitrate ⇌ Pyruvate + Succinate in the cytosol. Methylisocitrate lyase (EC 4.1.3.30), encoded by WP_070177725.1 or WP_070178246.1.
- Succinyl-CoA + 3-Methylbutanoic acid ⇌ Succinate + Isovaleryl-CoA in the cytosol. 3-oxoacid CoA-transferase (Succinyl-CoA: 3-methylbutanoate), encoded by WP_070175376.1.
- 4-Methyl-2-oxopentanoate + CoA + Ferredoxin (oxidized form 4:2) ⇌ CO2 + H+ + Isovaleryl-CoA + Ferredoxin (reduced form 4:2) in the cytosol. 4-methyl-2-oxopentaoate dehydrogenase (ferredoxin), no gene assigned.
- (S)-3-Methyl-2-oxopentanoate + CoA + Ferredoxin (oxidized form 4:2) ⇌ CO2 + H+ + 2-Methylbutanoyl-CoA + Ferredoxin (reduced form 4:2) in the cytosol. 3-methyl-2-oxopentanoate dehydrogenase (ferredoxin), no gene assigned.
- Propanoyl-CoA + Succinate → Propionate (n-C3:0) + Succinyl-CoA in the cytosol. Propanoyl-CoA: succinate CoA-transferase (EC 2.8.3.1), encoded by WP_070176550.1.
- ATP + CoA + Propionate (n-C3:0) → ADP + Phosphate + Propanoyl-CoA in the cytosol. Acetate-CoA ligase (ADP-forming) (EC 6.2.1.13), encoded by WP_070174686.1.
- H2O + Oxaloacetate + Propanoyl-CoA → 2-Methylcitrate + CoA + H+ in the cytosol. 2-methylcitrate synthase (EC 2.3.3.5), encoded by WP_070178247.1.
- 2-Methylcitrate → Cis-2-Methylaconitate + H2O in the cytosol. 2-methylcitrate dehydratase (EC 4.2.1.79), encoded by WP_070177693.1.
- Cis-2-Methylaconitate + H2O ⇌ Methylisocitrate in the cytosol. 2-methylisocitrate dehydratase (EC 4.2.1.99), encoded by WP_070176676.1 or WP_070178248.1 or WP_070178633.1.
- 3-hydroxycinnamic acid + H+ + NADH + O2 → 2,3-dihydroxicinnamic acid + H2O + NAD+ in the cytosol. 3-hydroxycinnamate hydroxylase (EC 1.14.13.127), encoded by WP_083271799.1.
- 2,3-dihydroxicinnamic acid + O2 → H+ + 2-hydroxy-6-ketononatrienedioate in the cytosol. 2,3-dihydroxycinnamate 1,2-dioxygenase (EC 1.13.11.16), no gene assigned.
- H2O + 2-hydroxy-6-ketononatrienedioate → Fumarate + H+ + 2-Oxopent-4-enoate in the cytosol. 2-hydroxy-6-ketononotrienedioate hydrolase (EC 3.7.1.14), encoded by WP_070174606.1.
- H2O + 2-Oxopent-4-enoate → 4-Hydroxy-2-oxopentanoate in the cytosol. 2-oxopent-4-enoate hydratase (EC 4.2.1.80), encoded by WP_070174616.1 or WP_070176945.1 or WP_070176946.1.
- 4-Hydroxy-2-oxopentanoate → Acetaldehyde + Pyruvate in the cytosol. 4-hydroxy-2-oxopentanoate aldolase (EC 4.1.3.39), encoded by WP_070174618.1 or WP_070176320.1.
- Acetaldehyde + H2O + NAD+ → Acetate + 2 H+ + NADH in the cytosol. Aldehyde dehydrogenase (acetaldehyde, NAD) (EC 1.2.1.5), encoded by WP_070177377.1 or WP_070177736.1 or WP_070177809.1 or WP_070178371.1 or WP_070178413.1.
- Acetaldehyde + H2O + NADP+ → Acetate + 2 H+ + NADPH in the cytosol. Aldehyde dehydrogenase (acetaldehyde, NADP) (EC 1.2.1.5), encoded by WP_070177809.1.
- 3-(3-hydroxy-phenyl)propionate + H+ + NADH + O2 → 3-(2,3-Dihydroxyphenyl)propanoate + H2O + NAD+ in the cytosol. 3-(3-hydroxy-phenyl)propionate hydroxylase (EC 1.14.13.127), encoded by WP_083271799.1.
- 3-(2,3-Dihydroxyphenyl)propanoate + O2 → H+ + 2-Hydroxy-6-oxonona-2,4-diene-1,9-dioate in the cytosol. 2,3-dihydroxypheylpropionate 1,2-dioxygenase (EC 1.13.11.16), no gene assigned.
- H2O + 2-Hydroxy-6-oxonona-2,4-diene-1,9-dioate → H+ + 2-Oxopent-4-enoate + Succinate in the cytosol. 2-hydroxy-6-ketonona-2,4-dienedioic acid hydrolase (EC 3.7.1.14), encoded by WP_070174606.1.
- D-Ribulose 5-phosphate ⇌ D-Arabinose 5-phosphate in the cytosol. Arabinose-5-phosphate isomerase (EC 5.3.1.13), encoded by WP_070176727.1.
- N-acetylmuramate 6-phosphate + H2O → N-Acetyl-D-glucosamine 6-phosphate + D-Lactate in the cytosol. N-acetylmuramate 6-phosphate hydrolase (EC 4.2.1.126), encoded by WP_070178454.1.
- N-Acetyl-D-glucosamine 6-phosphate + H2O → Acetate + D-Glucosamine 6-phosphate in the cytosol. N-acetylglucosamine-6-phosphate deacetylase (EC 3.5.1.25), encoded by WP_070176586.1 or WP_083271597.1.
- Adenosine + H2O → Adenine + D-Ribose in the cytosol. Adenosine hydrolase (EC 3.2.2.8), encoded by WP_070176887.1.
- ATP + D-Ribose → ADP + H+ + Alpha-D-Ribose 5-phosphate in the cytosol. Ribokinase (EC 2.7.1.15), encoded by WP_070176888.1.
- Methanol + NAD+ ⇌ Formaldehyde + H+ + NADH in the cytosol. Alcohol dehydrogenase (methanol) (EC 1.1.1.244), encoded by WP_070177726.1.
- D-Glyceraldehyde + H+ + NADH ⇌ Glycerol + NAD+ in the cytosol. Alcohol dehydrogenase (glycerol) (EC 1.1.1.72), encoded by WP_070175523.1 or WP_070176114.1 or WP_070177671.1.
- Glycerol + NAD+ → Dihydroxyacetone + H+ + NADH in the cytosol. Glycerol dehydrogenase (EC 1.1.1.6), encoded by WP_070178660.1.
- ATP + Glycerol → ADP + Glycerol 3-phosphate + H+ in the cytosol. Glycerol kinase (EC 2.7.1.30), encoded by WP_070175449.1.
- Glycerol 3-phosphate + NADP+ ⇌ Dihydroxyacetone phosphate + H+ + NADPH in the cytosol. Glycerol-3-phosphate dehydrogenase (NADP) (EC 1.1.1.94), encoded by WP_070177632.1.
- Dihydroxyacetone phosphate + H2O → Dihydroxyacetone + Phosphate in the cytosol. Alkaline phosphatase (EC 3.1.3.2), encoded by WP_070175698.1 or WP_070175699.1 or WP_070177021.1.
- NAD+ + Butanol ⇌ Butanal + H+ + NADH in the cytosol. Alcohol dehydrogenase (butanol) (EC 1.1.1, 1.1.1.-), encoded by WP_070176114.1 or WP_070177726.1.
- Butanal + H2O + NAD+ → Butyrate (n-C4:0) + 2 H+ + NADH in the cytosol. Aldehyde dehydrogenase (butanal, NAD), encoded by WP_070177736.1.
- H2O + NAD+ + Phenylacetaldehyde ⇌ 2 H+ + NADH + Phenylacetic acid in the cytosol. Aldehyde dehydrogenase (phenylacetaldehyde, NAD) (EC 1.2.1.5), encoded by WP_070177736.1.
- ATP + CoA + Phenylacetic acid → AMP + Phenylacetyl-CoA + Diphosphate in the cytosol. Phenylacetate-CoA ligase (EC 6.2.1.30), encoded by WP_083271838.1.
- H+ + NADPH + O2 + Phenylacetyl-CoA → H2O + NADP+ + Ring 1,2-epoxyphenylacetyl-CoA in the cytosol. Ring 1,2-phenylacetyl-CoA epoxidase (NADPH), no gene assigned.
- Ring 1,2-epoxyphenylacetyl-CoA ⇌ 2-oxepin-2(3H)-ylideneacetyl-CoA in the cytosol. Ring 1,2-epoxyphenylacetyl-CoA isomerase (oxepin-CoA forming), encoded by WP_070175406.1.
- 2-oxepin-2(3H)-ylideneacetyl-CoA + 2 H2O + NADP+ → 3-oxo-5,6-dehydrosuberyl-CoA + 2 H+ + NADPH in the cytosol. Oxepin-CoA hydrolase/ 3-oxo-5,6-dehydrosuberyl-CoA semialdehyde dehydrogenase (NADP+), encoded by WP_070175405.1.
- 3-oxo-5,6-dehydrosuberyl-CoA + CoA → 2,3-dehydroadipyl-CoA + Acetyl-CoA in the cytosol. 3-oxo-5,6-dehydrosuberyl-CoA thiolase (EC 2.3.1.223), encoded by WP_070174416.1 and WP_070175406.1.
- 2,3-dehydroadipyl-CoA + H2O ⇌ (3S)-3-Hydroxyadipyl-CoA in the cytosol. 2,3-dehydroadipyl-CoA hydratase (EC 4.2.1.17), encoded by WP_070174841.1 or WP_070176401.1.
- (3S)-3-Hydroxyadipyl-CoA + NAD+ ⇌ H+ + NADH + 3-Oxoadipyl-CoA in the cytosol. 3-hydroxyadipyl-CoA dehydrogenase (NAD+) (EC 1.1.1.35), encoded by WP_070175398.1.
- H2O + NADP+ + Propanal → 2 H+ + NADPH + Propionate (n-C3:0) in the cytosol. Aldehyde dehydrogenase (propanal, NADP), encoded by WP_070177809.1.
- Allantoate + 2 H+ + 2 H2O → CO2 + 2 Ammonium + (-)-Ureidoglycolate in the cytosol. Allantoate amidohydrolase (EC 3.5.3.9), encoded by WP_070174495.1.
- D-Altronate → 2-Dehydro-3-deoxy-D-gluconate + H2O in the cytosol. Altronate hydrolase (EC 4.2.1.7), encoded by WP_070175304.1.
- 2-Dehydro-3-deoxy-D-gluconate + ATP → 2-Dehydro-3-deoxy-D-gluconate 6-phosphate + ADP + H+ in the cytosol. 2-dehydro-3-deoxygluconokinase (EC 2.7.1.45), encoded by WP_070175308.1.
- D Arabinose ⇌ D-Ribulose in the cytosol. L-fucose isomerase (EC 5.3.1.3), encoded by WP_070178136.1.
- L-Arabinose ⇌ L-Ribulose in the cytosol. L-arabinose isomerase (EC 5.3.1.4), no gene assigned.
- ATP + L-Ribulose → ADP + H+ + L-Ribulose 5-phosphate in the cytosol. L-ribulokinase (L-ribulose) (EC 2.7.1.16), no gene assigned.
- L-Ribulose 5-phosphate ⇌ D-Xylulose 5-phosphate in the cytosol. L-ribulose-phosphate 4-epimerase (EC 5.1.3.4), encoded by WP_070175227.1.
- H2O + Cyclic diguanosine monophosphate → H+ + 5-Phosphoguanylyl(3->5)guanosine in the cytosol. 3,5-cyclic-nucleotide phosphodiesterase, encoded by WP_070174737.1 or WP_070174842.1 or WP_070175608.1 or WP_070175793.1 or WP_070175812.1 or WP_070176476.1 or WP_070176591.1 or WP_070176746.1 or WP_070176903.1 or WP_070177211.1 or WP_070177281.1 or WP_070177328.1 or WP_070178146.1.
- Cytidine + H2O → Cytosine + D-Ribose in the cytosol. Cytidine hydrolase (EC 3.2.2.8), encoded by WP_070176887.1.
- ATP + Deoxyribose → 2-Deoxy-D-ribose 5-phosphate + ADP + H+ in the cytosol. Deoxyribokinase (EC 2.7.1.15), encoded by WP_070176888.1.
- 2-Deoxy-D-ribose 5-phosphate → Acetaldehyde + Glyceraldehyde 3-phosphate in the cytosol. Deoxyribose-phosphate aldolase (EC 4.1.2.4), no gene assigned.
- Butanoyl-CoA + FAD + H2O + NAD+ → Acetoacetyl-CoA + FADH2 + H+ + NADH in the cytosol. Fatty acid oxidation (Butanoyl-CoA ), encoded by WP_070176209.1 and WP_070176401.1.
- Formyl-CoA + Oxalate ⇌ Formate + Oxalyl-CoA in the cytosol. Formyl-CoA Transferase (EC 2.8.3.16), encoded by WP_070177764.1.
- D-Galactonate → 2-Dehydro-3-deoxy-D-galactonate + H2O in the cytosol. Galactonate dehydratase (EC 4.2.1.6), encoded by WP_070175179.1 or WP_070175182.1.
- 2-Dehydro-3-deoxy-D-galactonate + ATP → 2-Dehydro-3-deoxy-D-galactonate 6-phosphate + ADP + H+ in the cytosol. 2-dehydro-3-deoxygalactonokinase (EC 2.7.1.58), encoded by WP_070175180.1.
- ATP + D-Gluconate → 6-Phospho-D-gluconate + ADP + H+ in the cytosol. Gluconokinase (EC 2.7.1.12), encoded by WP_070175062.1.
- D-Glucuronate ⇌ D-Fructuronate in the cytosol. Glucuronate isomerase (D-glucuronate) (EC 5.3.1.12), encoded by WP_070175305.1.
- D-Mannonate + NAD+ ⇌ D-Fructuronate + H+ + NADH in the cytosol. Mannonate oxidoreductase (EC 1.1.1.57), encoded by WP_070175306.1.
- D-Galacturonate ⇌ D-Tagaturonate in the cytosol. Glucuronate isomerase (D-galacturonate) (EC 5.3.1.12), encoded by WP_070175305.1.
- D-Altronate + NAD+ ⇌ H+ + NADH + D-Tagaturonate in the cytosol. Tagaturonate reductase (EC 1.1.1.58), no gene assigned.
- Hydroxypyruvate ⇌ 2-Hydroxy-3-oxopropanoate in the cytosol. Hydroxypyruvate isomerase (EC 5.3.1.22), encoded by WP_070178627.1.
- 2-Hydroxy-3-oxopropanoate + H+ + NADH ⇌ (R)-Glycerate + NAD+ in the cytosol. Tartronate semialdehyde reductase (EC 1.1.1.60), encoded by WP_070175409.1 or WP_070176018.1.
- H+ + Hydroxypyruvate + NADH → (R)-Glycerate + NAD+ in the cytosol. Hydroxypyruvate reductase (NADH) (EC 1.1.1.81), encoded by WP_070176017.1 or WP_070177337.1.
- Myo-Inositol + NADP+ ⇌ H+ + NADPH + 2-Inosose in the cytosol. Ketoinositol reductase, encoded by WP_070178630.1.
- H2O + Lactose → D-Galactose + D-Glucose in the cytosol. B-galactosidase (EC 3.2.1.23), encoded by WP_070175178.1 or WP_070177529.1 or WP_083271600.1.
- ATP + D-Galactose ⇌ ADP + Alpha-D-Galactose 1-phosphate + H+ in the cytosol. Galactokinase (EC 2.7.1.6), encoded by WP_070174568.1.
- Alpha-D-Galactose 1-phosphate + UDPglucose ⇌ D-Glucose 1-phosphate + UDPgalactose in the cytosol. UDPglucose--hexose-1-phosphate uridylyltransferase (EC 2.7.7.12), encoded by WP_070174569.1.
- Maltopentaose + Phosphate ⇌ D-Glucose 1-phosphate + Maltotetraose in the cytosol. Maltodextrin phosphorylase (maltopentaose) (EC 2.4.1.1), encoded by WP_070174931.1.
- Maltohexaose + Phosphate ⇌ D-Glucose 1-phosphate + Maltopentaose in the cytosol. Maltodextrin phosphorylase (maltohexaose) (EC 2.4.1.1), encoded by WP_070174931.1.
- Maltoheptaose + Phosphate ⇌ D-Glucose 1-phosphate + Maltohexaose in the cytosol. Maltodextrin phosphorylase (maltoheptaose) (EC 2.4.1.1), encoded by WP_070174931.1.
- D-Glucose 1-phosphate ⇌ D-Glucose 6-phosphate in the cytosol. Phosphoglucomutase (EC 5.4.2.5), encoded by WP_070174578.1 or WP_070174930.1.
- D-Glucose 6-phosphate + UDPglucose → H+ + Alpha,alpha'-Trehalose 6-phosphate + UDP in the cytosol. Alpha,alpha-trehalose-phosphate synthase (UDP-forming) (EC 2.4.1.15), no gene assigned.
- H2O + Alpha,alpha'-Trehalose 6-phosphate → D-Glucose 6-phosphate + D-Glucose in the cytosol. Trehalose-6-phosphate hydrolase (EC 3.2.1.93), encoded by WP_070175622.1 or WP_070178515.1.
- H2O + Alpha,alpha'-Trehalose 6-phosphate → Phosphate + Trehalose in the cytosol. Trehalose-phosphatase (EC 3.1.3.12), encoded by WP_070178706.1.
- Trehalose ⇌ Maltose in the cytosol. Maltose trehalose isomerase (EC 5.4.99.16), encoded by WP_070175622.1 or WP_070178479.1.
- Maltose + Maltotriose → D-Glucose + Maltotetraose in the cytosol. Amylomaltase (maltotriose) (EC 2.4.1.25), encoded by WP_070175924.1.
- Maltose + Maltotetraose → D-Glucose + Maltopentaose in the cytosol. Amylomaltase (maltotetraose) (EC 2.4.1.25), encoded by WP_070175924.1.
- Maltose + Maltopentaose → D-Glucose + Maltohexaose in the cytosol. Amylomaltase (maltopentaose) (EC 2.4.1.25), encoded by WP_070175924.1.
- Maltose + Maltohexaose → D-Glucose + Maltoheptaose in the cytosol. Amylomaltase (maltohexaose) (EC 2.4.1.25), encoded by WP_070175924.1.
- H2O + Maltoheptaose → D-Glucose + Maltohexaose in the cytosol. Maltodextrin glucosidase (maltoheptaose) (EC 3.2.1.20), encoded by WP_070178515.1.
- H2O + Maltohexaose → D-Glucose + Maltopentaose in the cytosol. Maltodextrin glucosidase (maltohexaose) (EC 3.2.1.20), encoded by WP_070178515.1.
- H2O + Maltopentaose → D-Glucose + Maltotetraose in the cytosol. Maltodextrin glucosidase (maltopentaose) (EC 3.2.1.74), encoded by WP_070178515.1.
- H2O + Maltotetraose → D-Glucose + Maltotriose in the cytosol. Maltodextrin glucosidase (maltotetraose), encoded by WP_070178515.1.
- H2O + Maltotriose → D-Glucose + Maltose in the cytosol. Maltodextrin glucosidase (maltotriose) (EC 3.2.1.20), encoded by WP_070178515.1.
- UDPglucose ⇌ UDPgalactose in the cytosol. UDPglucose 4-epimerase (EC 5.1.3.2), encoded by WP_070175510.1 or WP_070178121.1.
- H2O + Lactose → D-Galactose + D-Glucose in the periplasm. B-galactosidase (EC 3.2.1.23), encoded by WP_070177529.1.
- H2O + L-Lactaldehyde + NAD+ → 2 H+ + L-Lactate + NADH in the cytosol. Lactaldehyde dehydrogenase (EC 1.2.1.22), encoded by WP_070175523.1 or WP_070177736.1.
- H+ + L-Lactaldehyde + NADH ⇌ (S)-Propane-1,2-diol + NAD+ in the cytosol. Lacaldehyde reductase (S-propane-1,2-diol forming) (EC 1.1.1.77), encoded by WP_070177726.1 or WP_070178413.1.
- D-Mannonate → 2-Dehydro-3-deoxy-D-gluconate + H2O in the cytosol. D-mannonate hydrolyase (EC 4.2.1.8), encoded by WP_070178548.1.
- 2-Phosphoglycolate + H2O → Glycolate + Phosphate in the cytosol. Phosphoglycolate phosphatase (EC 3.1.3.18), encoded by WP_070174630.1 or WP_070175044.1 or WP_070176599.1.
- D-Mannose 1-phosphate ⇌ D-Mannose 6-phosphate in the cytosol. Phosphomannomutase (EC 5.4.2.8), encoded by WP_070175521.1 or WP_070175996.1.
- H+ + NADH + O2 + Phenylpropanoate → Cis-3-(3-carboxyethyl)-3,5-cyclohexadiene-1,2-diol + NAD+ in the cytosol. Phenylpropanoate Dioxygenase (EC 1.14.12.19), encoded by WP_070174613.1 and WP_070174614.1 and WP_070174621.1 and WP_070174622.1.
- Cis-3-(3-carboxyethyl)-3,5-cyclohexadiene-1,2-diol + NAD+ → 3-(2,3-Dihydroxyphenyl)propanoate + H+ + NADH in the cytosol. 2,3-dihydroxyphenylpropionate dehydrogenase (EC 1.3.1.87), encoded by WP_070174623.1.
- H2O + Sucrose → D-Fructose + D-Glucose in the cytosol. Sucrose hydrolyzing enzyme (EC 3.2.1.48), encoded by WP_070178515.1.
- ATP + D-Fructose → ADP + D-Fructose 6-phosphate + H+ in the cytosol. Hexokinase (D-fructose:ATP) (EC 2.7.1.4), encoded by WP_070178478.1.
- 2-Oxoglutarate + O2 + Taurine → Aminoacetaldehyde + CO2 + H+ + Sulfite + Succinate in the cytosol. Taurine dioxygenase (EC 1.14.11.17), encoded by WP_070174458.1.
- H2O + Uridine → D-Ribose + Uracil in the cytosol. Uridine hydrolase (EC 3.2.2.3), encoded by WP_070176887.1.
- D-Xylose ⇌ D-Xylulose in the cytosol. Xylose isomerase (EC 5.3.1.5), no gene assigned.
- ATP + D-Xylulose → ADP + H+ + D-Xylulose 5-phosphate in the cytosol. Xylulokinase (EC 2.7.1.17), no gene assigned.

Genes: WP_070176946.1, WP_083271799.1, WP_070176727.1, WP_070174686.1, WP_070178454.1, WP_070176887.1, WP_070176586.1, WP_083271597.1, WP_070177726.1, WP_070175523.1, WP_070176114.1, WP_070177671.1, WP_070177736.1, WP_070177377.1, WP_070177809.1, WP_070178371.1, WP_070178413.1, WP_070175698.1, WP_070175699.1, WP_070177021.1, WP_070174495.1, WP_070175304.1, WP_070175924.1, WP_070178136.1, WP_070174737.1, WP_070174842.1, WP_070175608.1, WP_070175793.1, WP_070175812.1, WP_070176476.1, WP_070176591.1, WP_070176746.1, WP_070176903.1, WP_070177211.1, WP_070177281.1, WP_070177328.1, WP_070178146.1, WP_070175180.1, WP_070175308.1, WP_070175179.1, WP_070174841.1, WP_070176401.1, WP_070175757.1, WP_070174623.1, WP_070176888.1, WP_070176209.1, WP_070177764.1, WP_070177632.1, WP_070175182.1, WP_070174568.1, WP_070178660.1, WP_070175449.1, WP_070175062.1, WP_070175305.1, WP_070175398.1, WP_070178478.1, WP_070174606.1, WP_070174618.1, WP_070176320.1, WP_070178627.1, WP_070176017.1, WP_070177337.1, WP_070178630.1, WP_070175178.1, WP_070177529.1, WP_083271600.1, WP_070175306.1, WP_070177693.1, WP_070177725.1, WP_070178246.1, WP_070178247.1, WP_070176676.1, WP_070178248.1, WP_070178633.1, WP_070178515.1, WP_070174931.1, WP_070178548.1, WP_070175622.1, WP_070178479.1, WP_070175376.1, WP_070174616.1, WP_070176945.1, WP_070175405.1, WP_070174416.1, WP_070175406.1, WP_083271838.1, WP_070174630.1, WP_070175044.1, WP_070176599.1, WP_070174578.1, WP_070174930.1, WP_070175521.1, WP_070175996.1, WP_070176550.1, WP_070174613.1, WP_070174614.1, WP_070174621.1, WP_070174622.1, WP_070175227.1, WP_070174458.1, WP_070178706.1, WP_070175409.1, WP_070176018.1, WP_070175510.1, WP_070178121.1, WP_070174569.1